Isopentenyl diphosphate biosynthesis via mevalonate pathway in Natrialba magadii ATCC 43099

Class: Isoprenoid biosynthesis. Proteins placed by automatic annotation (unreviewed entries).

Sub-pathway: isopentenyl diphosphate from (R)-mevalonate
Step 1 of 3: mevalonate kinase (EC 2.7.1.36). Genes: mvk (Nmag_0439, D3SXY7)
  (R)-mevalonate + ATP = (R)-5-phosphomevalonate + ADP + H(+) [RHEA:17065]
